Organism: Olea europaea
Source: MapMan bin assignment (PLAZA 5.0)

Genes assigned to this bin (2):
- Oeu010807.1
- Oeu063413.2

MapMan bin: RNA biosynthesis > RNA polymerase I-dependent transcription > basal transcription factor (TFIa/RRN3)
Identifier: 15.2.1
Parent bin: RNA biosynthesis > RNA polymerase I-dependent transcription
